Pyridoxal 5'-phosphate biosynthesis in Andreesenia angusta

Class: Cofactor biosynthesis. Proteins placed by automatic annotation (unreviewed entries).

Member: pyridoxal 5'-phosphate synthase (glutamine hydrolyzing) (EC 4.3.3.6). Genes: pdxS (EUAN_16180, A0A1S1V611)
  aldehydo-D-ribose 5-phosphate + D-glyceraldehyde 3-phosphate + L-glutamine = pyridoxal 5'-phosphate + L-glutamate + phosphate + 3 H2O + H(+) [RHEA:31507]
Member: pyridoxal 5'-phosphate synthase (glutamine hydrolyzing) (EC 4.3.3.6); glutaminase (EC 3.5.1.2). Genes: pdxT (EUAN_16170, A0A1S1V5R2)
  aldehydo-D-ribose 5-phosphate + D-glyceraldehyde 3-phosphate + L-glutamine = pyridoxal 5'-phosphate + L-glutamate + phosphate + 3 H2O + H(+) [RHEA:31507]
  L-glutamine + H2O = L-glutamate + NH4(+) [RHEA:15889]
